7,8-dihydroneopterin triphosphate biosynthesis in Thermoanaerobacterium thermosaccharolyticum DSM 571

Class: Cofactor biosynthesis. Proteins placed by automatic annotation (unreviewed entries).

Sub-pathway: 7,8-dihydroneopterin triphosphate from GTP
Step 1 of 1: GTP cyclohydrolase I (EC 3.5.4.16). Genes: folE (Tthe_0381, D9TRD0)
  GTP + H2O = 7,8-dihydroneopterin 3'-triphosphate + formate + H(+) [RHEA:17473]
